Glutathione metabolism - Trueperella pyogenes TP6375
KEGG pathway tpy00480
Organism: Trueperella pyogenes TP6375 (Prokaryotes > Bacteria > Actinomycetota > Trueperella)
Derived from the reference map by orthology, which does not show that the pathway is active here.
Class: Metabolism > Metabolism of other amino acids

Reactions:
- L-Glutamate => gamma-L-Glutamyl-L-cysteine. ATP + L-Glutamate + L-Cysteine <=> ADP + Orthophosphate + gamma-L-Glutamyl-L-cysteine (R00894, EC 6.3.2.2). Catalysed by glutamate---cysteine ligase / carboxylate-amine ligase: CQ11_00240.
- Cys-Gly => Glycine + L-Cysteine. Cys-Gly + H2O <=> L-Cysteine + Glycine (R00899, EC 3.4.11.1, 3.4.11.2). Catalysed by leucyl aminopeptidase: CQ11_01130; aminopeptidase N: CQ11_00510, CQ11_02305.
- R-S-Cysteinylglycine => S-Substituted L-cysteine + Glycine. R-S-Cysteinylglycine + H2O <=> S-Substituted L-cysteine + Glycine (R04951, EC 3.4.11.1, 3.4.11.2). Catalysed by leucyl aminopeptidase: CQ11_01130; aminopeptidase N: CQ11_00510, CQ11_02305.
- NADP+ => NADPH. Isocitrate + NADP+ <=> 2-Oxoglutarate + CO2 + NADPH + H+ (R00267, EC 1.1.1.42). Catalysed by isocitrate dehydrogenase: CQ11_05310.
- NADP+ => NADPH. 6-Phospho-D-gluconate + NADP+ <=> D-Ribulose 5-phosphate + CO2 + NADPH + H+ (R01528, EC 1.1.1.44). Catalysed by 6-phosphogluconate dehydrogenase: CQ11_06950, CQ11_09325.
- NADP+ => NADPH. beta-D-Glucose 6-phosphate + NADP+ <=> D-Glucono-1,5-lactone 6-phosphate + NADPH + H+ (R02736, EC 1.1.1.363, 1.1.1.49). Catalysed by glucose-6-phosphate 1-dehydrogenase: CQ11_00450.
